AGORA2 Eggerthella lenta 19C: Pyrimidine synthesis
Organism: Eggerthella lenta 19C
9 reactions and 36 genes.

1. Carbamoyl-Phosphate Synthase (Glutamine-Hydrolysing) (CBPS), EC 6.3.5.5
   2 ATP + L-glutamine + H2O + Bicarbonate => 2 ADP + Carbamoyl phosphate + L-glutamate + 2 H+ + phosphate  (cytosol)
   Genes: (Eggerthella_lenta_19C.CDS.150 or Eggerthella_lenta_19C.CDS.150_CDS) and (Eggerthella_lenta_19C.CDS.149 or Eggerthella_lenta_19C.CDS.149_CDS)

2. aspartate carbamoyltransferase (ASPCT), EC 2.1.3.2
   L-aspartate + Carbamoyl phosphate => N-Carbamoyl-L-aspartate + H+ + phosphate  (cytosol)
   Genes: (Eggerthella_lenta_19C.CDS.154 or Eggerthella_lenta_19C.CDS.154_CDS) or (Eggerthella_lenta_19C.CDS.1332 or Eggerthella_lenta_19C.CDS.1332_CDS or Eggerthella_lenta_19C.CDS.1322_CDS or Eggerthella_lenta_19C.CDS.1322)

3. Dihydroorotase (DHORTS), EC 3.5.2.3
   (S)-dihydroorotate + H2O <=> N-Carbamoyl-L-aspartate + H+  (cytosol)
   Genes: Eggerthella_lenta_19C.CDS.153_CDS or Eggerthella_lenta_19C.CDS.153

4. CTP Synthase (Glutamine) (CTPS2), EC 6.3.4.2
   ATP + L-glutamine + H2O + UTP => ADP + CTP + L-glutamate + 2 H+ + phosphate  (cytosol)
   Genes: (Eggerthella_lenta_19C.CDS.2148_CDS or Eggerthella_lenta_19C.CDS.2148) or (Eggerthella_lenta_19C.CDS.914 or Eggerthella_lenta_19C.CDS.914_CDS)

5. dihydoorotic acid dehydrogenase (quinone8) (DHORD2), EC 1.3.5.2
   (S)-dihydroorotate + Ubiquinone-8 => Orotate + Ubiquinol-8  (cytosol)
   Genes: (Eggerthella_lenta_19C.CDS.142_CDS or Eggerthella_lenta_19C.CDS.142) and (Eggerthella_lenta_19C.CDS.143 or Eggerthella_lenta_19C.CDS.143_CDS)

6. Orotidine-5-phosphate pyrophosphate phosphoribosyltransferase (OROTPT), EC 2.4.2.10
   Orotate + 5-Phospho-alpha-D-ribose 1-diphosphate => Orotidine 5-phosphate + Diphosphate  (cytosol)
   Genes: (Eggerthella_lenta_19C.CDS.1064_CDS or Eggerthella_lenta_19C.CDS.1064) or (Eggerthella_lenta_19C.CDS.987_CDS or Eggerthella_lenta_19C.CDS.1270 or Eggerthella_lenta_19C.CDS.1270_CDS or Eggerthella_lenta_19C.CDS.987)

7. Orotidine-5-Phosphate Decarboxylase (OMPDC), EC 4.1.1.23
   H+ + Orotidine 5-phosphate => CO2 + UMP  (cytosol)
   Genes: Eggerthella_lenta_19C.CDS.141_CDS or Eggerthella_lenta_19C.CDS.141

8. dihydroorotic acid (menaquinone-8) (DHORD5), EC 1.3.5.2
   (S)-dihydroorotate + Menaquinone 8 => Menaquinol 8 + Orotate  (cytosol)
   Genes: (Eggerthella_lenta_19C.CDS.143 or Eggerthella_lenta_19C.CDS.143_CDS) and (Eggerthella_lenta_19C.CDS.142_CDS or Eggerthella_lenta_19C.CDS.142)

9. yUMP synthetase (YUMPS), EC 4.2.1.70
   alpha-D-Ribose 5-phosphate + uracil <=> H2O + Pseudouridine 5-phosphate  (cytosol)
   Genes: ((Eggerthella_lenta_19C.CDS.456 or Eggerthella_lenta_19C.CDS.456_CDS) and (Eggerthella_lenta_19C.CDS.274_CDS or Eggerthella_lenta_19C.CDS.274)) or (unknown gene and (Eggerthella_lenta_19C.CDS.32 or Eggerthella_lenta_19C.CDS.32_CDS) and unknown genes and (Eggerthella_lenta_19C.CDS.639 or Eggerthella_lenta_19C.CDS.639_CDS))

Genes: Eggerthella_lenta_19C.CDS.154, Eggerthella_lenta_19C.CDS.154_CDS, Eggerthella_lenta_19C.CDS.1332, Eggerthella_lenta_19C.CDS.1332_CDS, Eggerthella_lenta_19C.CDS.1322_CDS, Eggerthella_lenta_19C.CDS.1322, Eggerthella_lenta_19C.CDS.150, Eggerthella_lenta_19C.CDS.150_CDS, Eggerthella_lenta_19C.CDS.149, Eggerthella_lenta_19C.CDS.149_CDS, Eggerthella_lenta_19C.CDS.2148_CDS, Eggerthella_lenta_19C.CDS.2148, Eggerthella_lenta_19C.CDS.914, Eggerthella_lenta_19C.CDS.914_CDS, Eggerthella_lenta_19C.CDS.142_CDS, Eggerthella_lenta_19C.CDS.142, Eggerthella_lenta_19C.CDS.143, Eggerthella_lenta_19C.CDS.143_CDS, Eggerthella_lenta_19C.CDS.153_CDS, Eggerthella_lenta_19C.CDS.153, Eggerthella_lenta_19C.CDS.141_CDS, Eggerthella_lenta_19C.CDS.141, Eggerthella_lenta_19C.CDS.1064_CDS, Eggerthella_lenta_19C.CDS.1064, Eggerthella_lenta_19C.CDS.987_CDS, Eggerthella_lenta_19C.CDS.1270, Eggerthella_lenta_19C.CDS.1270_CDS, Eggerthella_lenta_19C.CDS.987, Eggerthella_lenta_19C.CDS.456, Eggerthella_lenta_19C.CDS.456_CDS, Eggerthella_lenta_19C.CDS.274_CDS, Eggerthella_lenta_19C.CDS.274, Eggerthella_lenta_19C.CDS.32, Eggerthella_lenta_19C.CDS.32_CDS, Eggerthella_lenta_19C.CDS.639, Eggerthella_lenta_19C.CDS.639_CDS